# Arginine and proline metabolism - Methanothrix thermoacetophila
KEGG pathway mtp00330
Organism: Methanothrix thermoacetophila (Prokaryotes > Archaea > Methanobacteriota > Methanothrix)
The steps and any description are KEGG's general ones. This genome's genes are matched to them by orthology.
Class: Metabolism > Amino acid metabolism

[Reactions]
- L-Arginine => Agmatine. L-Arginine <=> Agmatine + CO2 (R00566, EC 4.1.1.19). Catalysed by arginine decarboxylase: Mthe_1536.
- Agmatine => N-Carbamoylputrescine. Agmatine + H2O <=> N-Carbamoylputrescine + Ammonia (R01416, EC 3.5.3.12). Catalysed by agmatine deiminase: Mthe_0078.
- Creatinine <=> Creatine. Creatinine + H2O <=> Creatine (R01884, EC 3.5.2.10). Catalysed by creatinine amidohydrolase: Mthe_1497.
- L-erythro-4-Hydroxyglutamate => (4R)-4-Hydroxy-2-oxoglutarate. L-erythro-4-Hydroxyglutamate + 2-Oxoglutarate <=> (4R)-4-Hydroxy-2-oxoglutarate + L-Glutamate (R05052, EC 2.6.1.1). Catalysed by aspartate aminotransferase: Mthe_0542, Mthe_1308.

[Other genes on the map]
- Mthe_0299: LOR/SDH bifunctional enzyme conserved domain protein [K28013; EC 4.3.1.12]
